Tyrosine metabolism in Bacteroides cellulosilyticus ERR2221326
Subsystem of AGORA2 Bacteroides cellulosilyticus ERR2221326, a genome-scale metabolic model of Bacteroides cellulosilyticus ERR2221326, version 2.01. It holds 3 reactions and 10 genes.

1. prephenate dehydrogenase (PPND), EC 1.3.1.12
   NAD+ + Prephenate -> 3-(4-hydroxyphenyl)pyruvate + CO2 + NADH  (cytosol)
   Genes: ERR2221326.contigs.RAST.CDS.5524
   MetaNetX MNXR4402

2. Tyrosine Transaminase (TYRTA), EC 2.6.1.1, 2.6.1.5, 2.6.1.57, 2.6.1.9
   2-Oxoglutarate + L-tyrosine <-> 3-(4-hydroxyphenyl)pyruvate + L-glutamate  (cytosol)
   Genes: (ERR2221326.contigs.RAST.CDS.5522 or ERR2221326.contigs.RAST.CDS.3152 or ERR2221326.contigs.RAST.CDS.1154 or ERR2221326.contigs.RAST.CDS.552 or ERR2221326.contigs.RAST.CDS.1294 or ERR2221326.contigs.RAST.CDS.1516 or ERR2221326.contigs.RAST.CDS.86 or ERR2221326.contigs.RAST.CDS.56) or ERR2221326.contigs.RAST.CDS.5522 or (unknown gene and ERR2221326.contigs.RAST.CDS.1877)
   KEGG R00734; MetaNetX MNXR105000

3. PrephenateNADP+ oxidoreductase(decarboxylating) (PPND2), EC 1.3.1.13
   NADP+ + Prephenate -> 3-(4-hydroxyphenyl)pyruvate + CO2 + NADPH  (cytosol)
   Genes: ERR2221326.contigs.RAST.CDS.5524
   MetaNetX MNXR4403